A KEGG organism pathway
Organism: Panthera tigris altaica (Amur tiger) (Eukaryotes > Animals > Mammals > Carnivora)
The steps and any description are KEGG's general ones. This genome's genes are matched to them by orthology.

## Genes
PSMA1 (102967599): proteasome subunit alpha 1 [K02725; EC 3.4.25.1]
PSMA2 (102959910): proteasome subunit alpha 2 [K02726; EC 3.4.25.1]
PSMA3 (102957937): proteasome subunit alpha 3 [K02727; EC 3.4.25.1]
PSMA4 (102964813): proteasome subunit alpha 4 [K02728; EC 3.4.25.1]
PSMA5 (102953650): proteasome subunit alpha 5 [K02729; EC 3.4.25.1]
PSMA6 (102956413): proteasome subunit alpha 6 [K02730; EC 3.4.25.1]
PSMA8 (102960768): proteasome subunit alpha 8 [K02731; EC 3.4.25.1]
PSMA7 (102961604): proteasome subunit alpha 7 [K02731; EC 3.4.25.1]
PSMB1 (102973035): proteasome subunit beta 1 [K02732; EC 3.4.25.1]
PSMB10 (102971038): proteasome subunit beta 10 [K02733; EC 3.4.25.1]
PSMB2 (102956128): proteasome subunit beta 2 [K02734; EC 3.4.25.1]
PSMB3 (102954945): proteasome subunit beta 3 [K02735; EC 3.4.25.1]
PSMB4 (102956212): proteasome subunit beta 4 [K02736; EC 3.4.25.1]
PSMB5 (102967110): proteasome subunit beta 5 [K02737; EC 3.4.25.1]
PSMB6 (102971535): proteasome subunit beta 6 [K02738; EC 3.4.25.1]
PSMB7 (102950937): proteasome subunit beta 7 [K02739; EC 3.4.25.1]
PSMB8 (102958580): proteasome subunit beta 8 [K02740; EC 3.4.25.1]
PSMB9 (102957439): proteasome subunit beta 9 [K02741; EC 3.4.25.1]
PSMD2 (102970133): proteasome 26S subunit, non-ATPase 2 [K03028]
PSMD4 (102952652): proteasome 26S subunit, non-ATPase 4 [K03029]
PSMD14 (102972721): proteasome 26S subunit, non-ATPase 14 [K03030]
PSMD8 (102962507): proteasome 26S subunit, non-ATPase 8 [K03031]
PSMD1 (102968765): proteasome 26S subunit, non-ATPase 1 [K03032]
PSMD3 (102965316): proteasome 26S subunit, non-ATPase 3 [K03033]
PSMD12 (102960839): proteasome 26S subunit, non-ATPase 12 [K03035]
PSMD11 (102969027): proteasome 26S subunit, non-ATPase 11 [K03036]
PSMD6 (102966651): proteasome 26S subunit, non-ATPase 6 [K03037]
PSMD7 (102957237): proteasome 26S subunit, non-ATPase 7 [K03038]
PSMD13 (102949162): proteasome 26S subunit, non-ATPase 13 [K03039]
PSMC2 (102972186): proteasome 26S subunit, ATPase 2 [K03061]
PSMC1 (102952413): proteasome 26S subunit, ATPase 1 [K03062]
PSMC4 (102952740): proteasome 26S subunit, ATPase 4 [K03063]
PSMC6 (102963735): proteasome 26S subunit, ATPase 6 [K03064]
PSMC3 (102964237): proteasome 26S subunit, ATPase 3 [K03065]
PSMC5 (102951790): proteasome 26S subunit, ATPase 5 [K03066]
IFNG (102963756): interferon gamma [K04687]
ADRM1 (102961319): adhesion regulating molecule 1 [K06691]
PSMD9 (102971583): proteasome 26S subunit, non-ATPase 9 [K06693]
PSME1 (102957771): proteasome activator subunit 1 (PA28 alpha) [K06696]
PSME2 (102957197): proteasome activator subunit 2 (PA28 beta) [K06697]
PSME3 (102963671): proteasome activator subunit 3 [K06698]
PSME4 (102951032): proteasome activator subunit 4 [K06699]
PSMF1 (102955267): proteasome inhibitor subunit 1 (PI31) [K06700]
SEM1 (102970278): SEM1, 26S proteasome complex subunit [K10881]
PSMB11 (102954244): proteasome subunit beta 11 [K11598; EC 3.4.25.1]
POMP (102954976): proteasome maturation protein [K11599]

This pathway is Proteasome - Panthera tigris altaica (Amur tiger).
KEGG pathway ptg03050
Class: Genetic Information Processing > Folding, sorting and degradation
